A KEGG organism pathway
Organism: Corynebacterium efficiens (Prokaryotes > Bacteria > Actinomycetota > Corynebacterium)
Genes are placed on KEGG's reference pathway by orthology. The organism may not use every step.

Interactions and regulation (reference wiring, genes placed by orthology)
- Key: -> activation, -| inhibition, => induced expression, =| repressed expression, --- binding, -+- dissociation, ..> indirect effect, -/- lost interaction, ... state change.
- CE1114 [iscS]/CE1330 [iscS] -> CE0720 [TST]/CE1557 [TST]/CE2606 [TST]
- CE0190 [moaD] --- CE0183 [moeZR]/CE1937 [moeZR]
- CE0190 [moaD] -> CE0184 [MOCS2B]
- CE1114 [iscS]/CE1330 [iscS] -> CE0183 [moeZR]/CE1937 [moeZR]

Genes
- CE1114: putative cysteine desulfurase NifS [K04487; EC 2.8.1.7]
- CE1330: putative cysteine desulfurase [K04487; EC 2.8.1.7]
- CE0720: putative thiosulfate sulfurtransferase [K01011; EC 2.8.1.1, 2.8.1.2]
- CE1557: putative thiosulfate transferase [K01011; EC 2.8.1.1, 2.8.1.2]
- CE2606: putative thiosulfate sulfurtransferase [K01011; EC 2.8.1.1, 2.8.1.2]
- CE1334: putative tRNA (5-methylaminomethyl-2-thiouridylate)-methyltransferase [K00566; EC 2.8.1.13]
- CE0184: putative molybdopterin biosynthesis protein E [K03635; EC 2.8.1.12]
- CE1301: putative molybdopterin biosynthesis protein MoaA2 [K03639; EC 4.1.99.22]
- CE0190: putative molybdopterin biosynthesis protein MoaD2 [K03636]
- CE0183: putative molybdopterin biosynthesis protein MoeB [K21147; EC 2.7.7.80, 2.7.7.-, 2.8.1.11, 2.8.1.-]
- CE1937: putative molybdopterin biosynthesis protein MoeB [K21147; EC 2.7.7.80, 2.7.7.-, 2.8.1.11, 2.8.1.-]
- CE0186: putative molybdopterin bioynthesis protein C [K03637; EC 4.6.1.17]
- CE1935: hypothetical protein [K03154]

This pathway is Sulfur relay system - Corynebacterium efficiens.
KEGG pathway cef04122
Class: Genetic Information Processing > Folding, sorting and degradation
